Phosphatidylethanolamine biosynthesis in Paramuricea clavata

Class: Phospholipid metabolism. Proteins placed by automatic annotation (unreviewed entries).

Sub-pathway: phosphatidylethanolamine from CDP-diacylglycerol
Step 2 of 2: phosphatidylserine decarboxylase (EC 4.1.1.65). Genes: PACLA_8A060977 (A0A7D9HCJ4)
  a 1,2-diacyl-sn-glycero-3-phospho-L-serine + H(+) = a 1,2-diacyl-sn-glycero-3-phosphoethanolamine + CO2 [RHEA:20828]

Not placed at a step:
Other members. Genes: PACLA_8A033381 (A0A7D9DU85), PACLA_8A035291 (A0A7D9HY26), PACLA_8A062069 (A0A7D9I129)
